L-proline biosynthesis in Paenibacillus sambharensis

Class: Amino-acid biosynthesis. Proteins placed by automatic annotation (unreviewed entries).

Sub-pathway: L-glutamate 5-semialdehyde from L-glutamate
Step 1 of 2: glutamate 5-kinase (EC 2.7.2.11). Genes: proB (DNH61_23480, A0A2W1LET0)
  L-glutamate + ATP = L-glutamyl 5-phosphate + ADP [RHEA:14877]
Step 2 of 2: glutamate-5-semialdehyde dehydrogenase (EC 1.2.1.41). Genes: proA (DNH61_23475, A0A2W1LP27)
  L-glutamate 5-semialdehyde + phosphate + NADP(+) = L-glutamyl 5-phosphate + NADPH + H(+) [RHEA:19541]

Sub-pathway: L-glutamate 5-semialdehyde from L-ornithine
Step 1 of 1: ornithine aminotransferase (EC 2.6.1.13). Genes: rocD (DNH61_12660, A0A2W1L803)
  a 2-oxocarboxylate + L-ornithine = L-glutamate 5-semialdehyde + an L-alpha-amino acid [RHEA:13877]

Sub-pathway: L-proline from L-glutamate 5-semialdehyde
Step 1 of 1: pyrroline-5-carboxylate reductase (EC 1.5.1.2). Genes: proC (DNH61_21035, A0A2W1L4Y4), proC (DNH61_23470, A0A2W1L646)
  L-proline + NADP(+) = (S)-1-pyrroline-5-carboxylate + NADPH + 2 H(+) [RHEA:14109]
  L-proline + NAD(+) = (S)-1-pyrroline-5-carboxylate + NADH + 2 H(+) [RHEA:14105]
